# Acp7
Organism: Rattus norvegicus (translated from human by orthology)
Identifier: M0RCA8

Regulation collected from pathway and interaction resources:
E2f4 regulates transcription of Acp7 [HTRIdb; PMID 17531812]